AA21G00382 targets
Aethionema arabicum, PlantRegMap

Method: promoter scan with the factor's binding motif, no further support

Genes with the motif in their promoter (63):
AA33G00326, AA72G00015, AA15G00131, AA32G00933, AA93G00034, AA53G01110, AA62G00076, AA27G00006, AA19G00053, AA61G00236, AA19G00261, AA5G00002, AA48G00034, AA290G00006, AA40G00028, AA61G00163, AA54G00123, AA101G00001, AA17G00109, AA25G00134, AA40G00667, AA37G00098, AA62G00059, AA16G00042, AA14G00096,
AA5G00066, AA15G00057, AA21G00015, AA61G00475, AA296G00005, AA9G00001, AA78G00021, AA32G00948, AA46G00068, AA31G00438, AA31G00881, AA57G00502, AA50G00029, AA21G00259, AA6G00077, AA89G00057, AA31G00777, AA26G00340, AA78G00042, AA15G00322, AA52G00063, AA57G00365, AA30G00058, AA39G00370, AA143G00008,
AA2020G00001, AA40G00516, AA5G00248, AA6G00337, AA111G00003, AA54G00124, AA32G00968, AA16G00043, AA53G00816, AA32G00967, AA32G01200, AA37G00198, AA55G00061
